A KEGG organism pathway
Organism: Halorubrum sp. PV6 (Prokaryotes > Archaea > Methanobacteriota > Halorubrum)
Projected from a reference pathway through KEGG orthologs, so not all of it need apply to this organism.

[Reactions]
- Phenylacetic acid => Phenylacetyl-CoA. ATP + Phenylacetic acid + CoA <=> AMP + Diphosphate + Phenylacetyl-CoA (R02539, EC 6.2.1.30). Catalysed by phenylacetate-CoA ligase: DOS48_13910.
- Phenylacetyl-CoA => 2-(1,2-Epoxy-1,2-dihydrophenyl)acetyl-CoA. Phenylacetyl-CoA + Oxygen + NADPH + H+ <=> 2-(1,2-Epoxy-1,2-dihydrophenyl)acetyl-CoA + H2O + NADP+ (R09838, EC 1.14.13.149). Catalysed by ring-1,2-phenylacetyl-CoA epoxidase subunit PaaA: DOS48_13945; ring-1,2-phenylacetyl-CoA epoxidase subunit PaaB: DOS48_13940; ring-1,2-phenylacetyl-CoA epoxidase subunit PaaC: paaI (DOS48_13935).
- (3S)-3-Hydroxyadipyl-CoA => 3-Oxoadipyl-CoA. (3S)-3-Hydroxyadipyl-CoA + NAD+ <=> 3-Oxoadipyl-CoA + NADH + H+ (R06941, EC 1.1.1.157). Catalysed by 3-hydroxybutyryl-CoA dehydrogenase: DOS48_12440, DOS48_13890.
- Phenylacetyl-CoA => Phenylacetic acid. Phenylacetyl-CoA + H2O <=> Phenylacetic acid + CoA (R09840, EC 3.1.2.-). Catalysed by acyl-CoA thioesterase: paaD (DOS48_13915).
- Phenylpyruvate <=> L-Phenylalanine. L-Phenylalanine + 2-Oxoglutarate <=> Phenylpyruvate + L-Glutamate (R00694, EC 2.6.1.1, 2.6.1.9). Catalysed by aspartate aminotransferase: DOS48_03525, DOS48_06860, DOS48_05845; histidinol-phosphate aminotransferase: DOS48_06405.
- L-Phenylalanine => 2-Phenylacetamide. L-Phenylalanine + Oxygen <=> 2-Phenylacetamide + CO2 (R00698, EC 1.11.1.21). Catalysed by catalase-peroxidase: katG (DOS48_08115).

[Compounds on the reference map, across all species]
Pyruvate; Acetyl-CoA; Succinate; L-Phenylalanine; L-Tyrosine; Acetaldehyde; Succinyl-CoA; Fumarate; Phenylpyruvate; trans-Cinnamate; Benzoyl-CoA; Phenylacetyl-CoA; 2-Hydroxy-2,4-pentadienoate; Phenylacetaldehyde; 4-Hydroxyphenylacetate; 3-(2-Hydroxyphenyl)propanoate; trans-2-Hydroxycinnamate; alpha-Oxo-benzeneacetic acid; 3-Oxoadipyl-CoA; D-Phenylalanine; 2-Phenylacetamide; 2-Hydroxy-3-phenylpropenoate; N-Acetyl-L-phenylalanine; 4-Hydroxy-2-oxopentanoate; 3-(2,3-Dihydroxyphenyl)propanoate; Phenylacetylglutamine; 2-Hydroxy-6-oxonona-2,4-diene-1,9-dioate; Phenethylamine; 3-Hydroxyphenylacetate; Phenylacetylglycine; Phenyllactate; Phenylpropanoate; 2-Hydroxyphenylacetate; Phenylethyl alcohol; 2,6-Dihydroxyphenylacetate; Phenylacetic acid; 3-(3-Hydroxyphenyl)propanoic acid; cis-3-(Carboxy-ethyl)-3,5-cyclo-hexadiene-1,2-diol; trans-3-Hydroxycinnamate; cis-3-(3-Carboxyethenyl)-3,5-cyclohexadiene-1,2-diol; trans-2,3-Dihydroxycinnamate; 2-Hydroxy-6-ketononatrienedioate; 5-Carboxy-2-pentenoyl-CoA; (3S)-3-Hydroxyadipyl-CoA; Phenylglyoxylyl-CoA; 3-Oxo-5,6-dehydrosuberyl-CoA; 3-Oxo-5,6-dehydrosuberyl-CoA semialdehyde; 2-Oxepin-2(3H)-ylideneacetyl-CoA; 2-(1,2-Epoxy-1,2-dihydrophenyl)acetyl-CoA

Name of this pathway: Phenylalanine metabolism - Halorubrum sp. PV6
KEGG pathway halp00360
Class: Metabolism > Amino acid metabolism

[Related pathways]
- Glycolysis / Gluconeogenesis; Citrate cycle (TCA cycle); Tyrosine metabolism; Benzoate degradation; Phenylalanine, tyrosine and tryptophan biosynthesis
